Organism: Avicennia marina
Source: MapMan bin assignment (PLAZA 5.0)

Complex (PIC) module (47):
MSTRG.10105 MSTRG.11472 MSTRG.12974 MSTRG.13183 MSTRG.14420 MSTRG.15146 MSTRG.15167 MSTRG.15418 MSTRG.15442 MSTRG.15878 MSTRG.15930 MSTRG.1603 MSTRG.1654 MSTRG.16994 MSTRG.17311 MSTRG.18039 MSTRG.18537 MSTRG.20392 MSTRG.20407 MSTRG.20523 MSTRG.20881 MSTRG.21320 MSTRG.21977 MSTRG.22433 MSTRG.22520
MSTRG.23823 MSTRG.24145 MSTRG.24855 MSTRG.26500 MSTRG.2685 MSTRG.27392 MSTRG.27430 MSTRG.27962 MSTRG.28241 MSTRG.3364 MSTRG.3538 MSTRG.3902 MSTRG.4370 MSTRG.4824 MSTRG.6406 MSTRG.6893 MSTRG.6922 MSTRG.7294 MSTRG.8209 MSTRG.8931 MSTRG.8969 MSTRG.9767

MRNA loading (24):
MSTRG.10693, MSTRG.10704, MSTRG.11651, MSTRG.14080, MSTRG.14751, MSTRG.1700, MSTRG.19930, MSTRG.21924, MSTRG.22239, MSTRG.22240, MSTRG.22567, MSTRG.24356, MSTRG.25965, MSTRG.26264, MSTRG.26275, MSTRG.26664, MSTRG.27737, MSTRG.28136, MSTRG.4951, MSTRG.5355, MSTRG.558, MSTRG.7453, MSTRG.7948, MSTRG.967

EIF2A-eIF5B initiator tRNA carrier complex (2):
MSTRG.22117 MSTRG.4299

MapMan bin: Protein biosynthesis > translation initiation
Identifier: 17.4
Parent bin: Protein biosynthesis
Child terms with annotated genes: Protein biosynthesis > translation initiation > Pre-Initiation Complex (PIC) module (47); Protein biosynthesis > translation initiation > mRNA loading (24); Protein biosynthesis > translation initiation > eIF2A-eIF5B initiator tRNA carrier complex (2)
